Pathway: Lysine degradation - Nakamurella antarctica
KEGG pathway nak00310
Organism: Nakamurella antarctica (Prokaryotes > Bacteria > Actinomycetota > Nakamurella)
The steps and any description are KEGG's general ones. This genome's genes are matched to them by orthology.
Only part of this genome's gene assignments is listed here.
Class: Metabolism > Amino acid metabolism

[Reactions]
5-Aminopentanoate <=> 5-Oxopentanoate. 5-Aminopentanoate + 2-Oxoglutarate <=> 5-Oxopentanoate + L-Glutamate (R02274, EC 2.6.1.48). Catalysed by 4-aminobutyrate aminotransferase / (S)-3-amino-2-methylpropionate transaminase / 5-aminovalerate transaminase: gabT (EH165_10995).
5-Oxopentanoate <=> Glutarate. 5-Oxopentanoate + NAD+ + H2O <=> Glutarate + NADH + H+ (R02401, EC 1.2.1.20). Catalysed by succinate-semialdehyde dehydrogenase / glutarate-semialdehyde dehydrogenase: EH165_02695.
Glutaryl-CoA => Crotonoyl-CoA. Glutaryl-CoA + Electron-transferring flavoprotein <=> Crotonoyl-CoA + Reduced electron-transferring flavoprotein + CO2 (R02488, EC 1.3.8.6). Catalysed by glutaryl-CoA dehydrogenase: EH165_12515.
Acetoacetyl-CoA => Acetyl-CoA. 2 Acetyl-CoA <=> CoA + Acetoacetyl-CoA (R00238, EC 2.3.1.9). Catalysed by acetyl-CoA C-acetyltransferase: EH165_03115, EH165_06455.
L-Lysine <=> D-Lysine (R00460, EC 5.1.1.10). Catalysed by amino-acid racemase: EH165_08180.
Enzyme N6-(dihydrolipoyl)lysine => Enzyme N6-(lipoyl)lysine. Enzyme N6-(dihydrolipoyl)lysine + NAD+ <=> Enzyme N6-(lipoyl)lysine + NADH + H+ (R07618, EC 1.8.1.4). Catalysed by dihydrolipoyl dehydrogenase: lpdA (EH165_09120).
L-Lysine => N6-(L-1,3-Dicarboxypropyl)-L-lysine. N6-(L-1,3-Dicarboxypropyl)-L-lysine + NAD+ + H2O <=> L-Lysine + 2-Oxoglutarate + NADH + H+ (R00715, EC 1.5.1.7). Catalysed by saccharopine dehydrogenase (NAD+, L-lysine forming): EH165_01590.
4-Trimethylammoniobutanal => 4-Trimethylammoniobutanoate. 4-Trimethylammoniobutanal + NAD+ + H2O <=> 4-Trimethylammoniobutanoate + NADH + H+ (R03283, EC 1.2.1.3). Catalysed by aldehyde dehydrogenase (NAD+): EH165_10955.
